# Terpenoid backbone biosynthesis - Luteimonas chenhongjianii
KEGG pathway lum00900
Organism: Luteimonas chenhongjianii (Prokaryotes > Bacteria > other Gammaproteobacteria > Luteimonas)
Genes are placed on KEGG's reference pathway by orthology. The organism may not use every step.
Only part of this genome's gene assignments is listed here.
Class: Metabolism > Metabolism of terpenoids and polyketides

Terpenoids, also known as isoprenoids, are a large class of natural products consisting of isoprene (C5) units. There are two biosynthetic pathways, the mevalonate pathway and the non-mevalonate pathway or the MEP/DOXP pathway, for the terpenoid building blocks: isopentenyl diphosphate (IPP) and dimethylallyl diphosphate (DMAPP). The action of prenyltransferases then generates higher-order building blocks: geranyl diphosphate (GPP), farsenyl diphosphate (FPP), and geranylgeranyl diphosphate (GGPP), which are the precursors of monoterpenoids (C10), sesquiterpenoids (C15), and diterpenoids (C20), respectively. Condensation of these building blocks gives rise to the precursors of sterols (C30) and carotenoids (C40). The MEP/DOXP pathway is absent in higher animals and fungi, but in green plants the MEP/DOXP and mevalonate pathways co-exist in separate cellular compartments. The MEP/DOXP pathway, operating in the plastids, is responsible for the formation of essential oil monoterpenes and linalyl acetate, some sesquiterpenes, diterpenes, and carotenoids and phytol. The mevalonate pathway, operating in the cytosol, gives rise to triterpenes, sterols, and most sesquiterpenes.

## Reactions
  2-C-Methyl-D-erythritol 4-phosphate => 4-(Cytidine 5'-diphospho)-2-C-methyl-D-erythritol. 2-C-Methyl-D-erythritol 4-phosphate + CTP <=> 4-(Cytidine 5'-diphospho)-2-C-methyl-D-erythritol + Diphosphate (R05633, EC 2.7.7.60). Catalysed by 2-C-methyl-D-erythritol 4-phosphate cytidylyltransferase: CNR27_06670.
  2-Phospho-4-(cytidine 5'-diphospho)-2-C-methyl-D-erythritol => 2-C-Methyl-D-erythritol 2,4-cyclodiphosphate. 2-Phospho-4-(cytidine 5'-diphospho)-2-C-methyl-D-erythritol <=> 2-C-Methyl-D-erythritol 2,4-cyclodiphosphate + CMP (R05637, EC 4.6.1.12). Catalysed by 2-C-methyl-D-erythritol 2,4-cyclodiphosphate synthase: CNR27_06675.
  trans,trans-Farnesyl diphosphate => di-trans,poly-cis-Undecaprenyl diphosphate. trans,trans-Farnesyl diphosphate + 8 Isopentenyl diphosphate <=> di-trans,poly-cis-Undecaprenyl diphosphate + 8 Diphosphate (R06447, EC 2.5.1.31). Catalysed by undecaprenyl diphosphate synthase: uppS (CNR27_11860).

## Modules complete in this genome
  C5 isoprenoid biosynthesis, non-mevalonate pathway (M00096)
